Pentose phosphate pathway in Drosophila pseudoobscura pseudoobscura

Class: Carbohydrate degradation. Proteins placed by automatic annotation (unreviewed entries).

Sub-pathway: D-ribose 5-phosphate from D-ribulose 5-phosphate (non-oxidative stage)
Step 1 of 1: ribose-5-phosphate isomerase (EC 5.3.1.6). Genes: Rpi (A0A6I8V3U7)
  aldehydo-D-ribose 5-phosphate = D-ribulose 5-phosphate [RHEA:14657]

Sub-pathway: D-glyceraldehyde 3-phosphate and beta-D-fructose 6-phosphate from D-ribose 5-phosphate and D-xylulose 5-phosphate (non-oxidative stage)
Step 2 of 3: transaldolase (EC 2.2.1.2). Genes: Taldo (A0A6I8V515)
  D-sedoheptulose 7-phosphate + D-glyceraldehyde 3-phosphate = D-erythrose 4-phosphate + beta-D-fructose 6-phosphate [RHEA:17053]

Sub-pathway: D-ribulose 5-phosphate from D-glucose 6-phosphate (oxidative stage)
Step 1 of 3: glucose-6-phosphate dehydrogenase (NADP(+)) (EC 1.1.1.49); glucose-6-phosphate dehydrogenase [NAD(P)(+)] (EC 1.1.1.363). Genes: Zw (Q29HY8), LOC6900209 (A0A6I8V1C5)
  D-glucose 6-phosphate + NADP(+) = 6-phospho-D-glucono-1,5-lactone + NADPH + H(+) [RHEA:15841]
Step 2 of 3: 6-phosphogluconolactonase (EC 3.1.1.31). Genes: Pgls (Q29J44)
  6-phospho-D-glucono-1,5-lactone + H2O = 6-phospho-D-gluconate + H(+) [RHEA:12556]
Step 3 of 3: phosphogluconate dehydrogenase (NADP(+)-dependent, decarboxylating) (EC 1.1.1.44). Genes: Pgd (Q29FS9)
  6-phospho-D-gluconate + NADP(+) = D-ribulose 5-phosphate + CO2 + NADPH [RHEA:10116]
